One subsystem of KBase model GCF_000195935.2, a genome-scale metabolic model of Pyrococcus abyssi GE5: 9 reactions and 6 genes.
The model file names no subsystems; reactions are grouped by the subsystem or pathway that their identifiers have in BiGG, VMH, KEGG or MetaCyc, so a group may be only a fragment of its pathway.

reaction | equation | compartment | EC | gene rule | PMID
Acetyl-CoA:D-glucosamine-1-phosphate N-acetyltransferase | Acetyl-CoA + D-Glucosamine1-phosphate → CoA + H+ + N-Acetyl-D-glucosamine1-phosphate | cytosol | 2.3.1.157 | PAB_RS09215 | -
UTP:N-acetyl-alpha-D-glucosamine-1-phosphate uridylyltransferase | UTP + N-Acetyl-D-glucosamine1-phosphate ⇌ PPi + UDP-N-acetylglucosamine | cytosol | 2.7.7.23 | PAB_RS09215 | -
UDP-N-acetyl-D-glucosamine 2-epimerase | H2O + UDP-N-acetylglucosamine → UDP + N-Acetyl-D-mannosamine | cytosol | 3.2.1.183, 5.1.3.14 | PAB_RS02930 | -
UDP-N-acetyl-D-glucosamine 4-epimerase | UDP-N-acetylglucosamine ⇌ UDP-N-acetyl-D-galactosamine | cytosol | 5.1.3.2, 5.1.3.7 | PAB_RS08625 and PAB_RS01625 | -
UDP-N-acetyl-D-glucosamine 2-epimerase | UDP-N-acetylglucosamine ⇌ UDP-N-acetyl-D-mannosamine | cytosol | 5.1.3.14 | PAB_RS02930 | -
Phosphoenolpyruvate:UDP-N-acetyl-D-glucosamine 1-carboxyvinyl-transferase | UDP-N-acetylglucosamine + Phosphoenolpyruvate → Phosphate + UDP-N-acetylglucosamine enolpyruvate | cytosol | 2.5.1.7 | - | -
UDP-N-acetylmuramate:NADP+ oxidoreductase | NADPH + H+ + UDP-N-acetylglucosamine enolpyruvate → NADP + UDP-MurNAc | cytosol | 1.1.1.158, 1.3.1.98 | - | -
D-Glucosamine 1-phosphate 1,6-phosphomutase | D-Glucosamine1-phosphate ⇌ D-Glucosamine phosphate | cytosol | 5.4.2.10 | PAB_RS05645 | -
D-glucosamine-6-phosphate aminohydrolase (ketol isomerizing) | H2O + D-Glucosamine phosphate → NH3 + D-fructose-6-phosphate | cytosol | 3.5.99.6 | PAB_RS08285 | -

Genes: PAB_RS02930, PAB_RS08625, PAB_RS01625, PAB_RS08285, PAB_RS09215, PAB_RS05645

Subsystem: Amino sugar and nucleotide sugar metabolism